Organism: Paenibacillus methanolicus. Proteins placed by automatic annotation (unreviewed entries).

Other members. Genes: BCM02_111276 (A0A5S5BWT5), BCM02_10941 (A0A5S5C1C6)

Pathway: nitrate reduction (assimilation) (nitrogen metabolism) in Paenibacillus methanolicus.
